Fructan biosynthesis

Organism: Hordeum vulgare
Source: Plant Reactome R-HVU-1119360; GO: fructan biosynthetic process (GO:0010146)

Inferred computationally, by protein orthology, from the curated rice pathway; names of forms and residue numbers follow that pathway's proteins.

Parent pathway: Carbohydrate metabolism

Steps:

1. sucrose+sucrose->1-kestotriose+beta-D-glucose
Reaction: 2 Suc → 1-kestotriose + beta-D-glucose
Takes place in: cytosol
Catalysed by: beta-fructofuranosidase, sucrose 1F-fructosyltransferase activity (EC 2.4.1.99)
Where:
  Suc = sucrose
  1-kestotriose = 1-kestose
  beta-D-glucose = D-glucopyranose
  beta-fructofuranosidase = any of Homologues of glycosyl hydrolases (LOC_OS02G01590.1), LOC123427358
  Homologues of glycosyl hydrolases (LOC_OS02G01590.1) = any of LOC123401241, LOC123401239, LOC123401240

Genes (4): LOC123401239, LOC123401240, LOC123401241, LOC123427358